Organism: Kalanchoe marnieriana
Source: PlantRegMap (part 2 of 4)
Method: promoter scan with the factor's binding motif, no further support

Genes with the motif in their promoter, continued:
Kalax.0071s0070, Kalax.0071s0077, Kalax.0071s0078, Kalax.0072s0001, Kalax.0072s0008, Kalax.0072s0011, Kalax.0072s0014, Kalax.0072s0051, Kalax.0072s0052, Kalax.0072s0071, Kalax.0072s0078, Kalax.0072s0083, Kalax.0072s0087, Kalax.0072s0088, Kalax.0072s0089, Kalax.0072s0097, Kalax.0072s0098, Kalax.0073s0001, Kalax.0073s0003, Kalax.0073s0006, Kalax.0073s0013, Kalax.0073s0016, Kalax.0073s0024, Kalax.0073s0035, Kalax.0073s0037,
Kalax.0073s0039, Kalax.0073s0044, Kalax.0073s0045, Kalax.0073s0046, Kalax.0073s0048, Kalax.0073s0055, Kalax.0073s0060, Kalax.0073s0061, Kalax.0073s0074, Kalax.0073s0084, Kalax.0073s0085, Kalax.0073s0095, Kalax.0074s0003, Kalax.0075s0005, Kalax.0075s0006, Kalax.0075s0010, Kalax.0075s0011, Kalax.0075s0045, Kalax.0075s0052, Kalax.0075s0053, Kalax.0075s0072, Kalax.0075s0077, Kalax.0076s0006, Kalax.0076s0019, Kalax.0076s0030,
Kalax.0076s0037, Kalax.0076s0058, Kalax.0076s0062, Kalax.0076s0084, Kalax.0077s0030, Kalax.0077s0050, Kalax.0077s0054, Kalax.0077s0067, Kalax.0077s0070, Kalax.0077s0075, Kalax.0077s0084, Kalax.0078s0013, Kalax.0078s0030, Kalax.0078s0041, Kalax.0078s0045, Kalax.0078s0058, Kalax.0078s0067, Kalax.0078s0079, Kalax.0078s0082, Kalax.0078s0089, Kalax.0079s0008, Kalax.0079s0010, Kalax.0079s0017, Kalax.0079s0025, Kalax.0079s0027,
Kalax.0079s0029, Kalax.0079s0066, Kalax.0080s0004, Kalax.0080s0006, Kalax.0080s0012, Kalax.0080s0015, Kalax.0080s0016, Kalax.0080s0023, Kalax.0080s0032, Kalax.0080s0050, Kalax.0080s0051, Kalax.0080s0059, Kalax.0081s0011, Kalax.0081s0012, Kalax.0081s0031, Kalax.0081s0034, Kalax.0081s0057, Kalax.0081s0070, Kalax.0081s0081, Kalax.0081s0082, Kalax.0081s0093, Kalax.0081s0099, Kalax.0082s0010, Kalax.0082s0030, Kalax.0082s0033,
Kalax.0082s0040, Kalax.0082s0048, Kalax.0082s0055, Kalax.0082s0066, Kalax.0082s0082, Kalax.0082s0093, Kalax.0082s0094, Kalax.0082s0101, Kalax.0083s0040, Kalax.0083s0042, Kalax.0083s0056, Kalax.0084s0006, Kalax.0084s0009, Kalax.0084s0017, Kalax.0084s0022, Kalax.0084s0090, Kalax.0084s0099, Kalax.0084s0106, Kalax.0085s0004, Kalax.0085s0009, Kalax.0085s0010, Kalax.0085s0013, Kalax.0085s0024, Kalax.0085s0026, Kalax.0085s0027,
Kalax.0085s0030, Kalax.0085s0031, Kalax.0085s0041, Kalax.0085s0045, Kalax.0085s0071, Kalax.0085s0075, Kalax.0085s0098, Kalax.0085s0100, Kalax.0085s0104, Kalax.0085s0106, Kalax.0085s0108, Kalax.0086s0005, Kalax.0086s0035, Kalax.0086s0038, Kalax.0086s0040, Kalax.0086s0041, Kalax.0086s0047, Kalax.0086s0055, Kalax.0086s0059, Kalax.0086s0062, Kalax.0086s0067, Kalax.0086s0078, Kalax.0086s0090, Kalax.0086s0091, Kalax.0086s0093,
Kalax.0086s0099, Kalax.0086s0102, Kalax.0086s0104, Kalax.0087s0005, Kalax.0087s0014, Kalax.0087s0015, Kalax.0087s0016, Kalax.0087s0017, Kalax.0087s0021, Kalax.0087s0023, Kalax.0087s0026, Kalax.0087s0027, Kalax.0087s0034, Kalax.0087s0053, Kalax.0087s0055, Kalax.0087s0057, Kalax.0087s0066, Kalax.0087s0069, Kalax.0087s0071, Kalax.0087s0082, Kalax.0088s0004, Kalax.0088s0013, Kalax.0088s0015, Kalax.0088s0020, Kalax.0088s0026,
Kalax.0088s0036, Kalax.0088s0071, Kalax.0088s0073, Kalax.0088s0079, Kalax.0088s0088, Kalax.0088s0097, Kalax.0089s0018, Kalax.0089s0029, Kalax.0089s0031, Kalax.0089s0038, Kalax.0089s0043, Kalax.0089s0049, Kalax.0089s0056, Kalax.0089s0071, Kalax.0089s0078, Kalax.0089s0086, Kalax.0089s0101, Kalax.0090s0004, Kalax.0090s0005, Kalax.0090s0008, Kalax.0090s0009, Kalax.0090s0013, Kalax.0090s0025, Kalax.0090s0028, Kalax.0090s0043,
Kalax.0090s0057, Kalax.0090s0058, Kalax.0090s0061, Kalax.0090s0070, Kalax.0091s0002, Kalax.0091s0003, Kalax.0091s0004, Kalax.0091s0006, Kalax.0091s0015, Kalax.0091s0022, Kalax.0091s0031, Kalax.0091s0039, Kalax.0091s0041, Kalax.0091s0047, Kalax.0091s0049, Kalax.0091s0053, Kalax.0091s0059, Kalax.0091s0061, Kalax.0091s0063, Kalax.0091s0078, Kalax.0091s0082, Kalax.0091s0088, Kalax.0091s0089, Kalax.0091s0090, Kalax.0091s0094,
Kalax.0091s0106, Kalax.0091s0108, Kalax.0091s0111, Kalax.0091s0115, Kalax.0092s0002, Kalax.0092s0023, Kalax.0092s0033, Kalax.0092s0034, Kalax.0092s0037, Kalax.0092s0038, Kalax.0092s0055, Kalax.0092s0056, Kalax.0092s0070, Kalax.0092s0082, Kalax.0092s0097, Kalax.0092s0098, Kalax.0093s0021, Kalax.0093s0022, Kalax.0093s0040, Kalax.0093s0045, Kalax.0093s0054, Kalax.0093s0055, Kalax.0093s0058, Kalax.0093s0074, Kalax.0093s0077,
Kalax.0093s0084, Kalax.0093s0086, Kalax.0093s0091, Kalax.0094s0011, Kalax.0094s0017, Kalax.0094s0019, Kalax.0094s0036, Kalax.0094s0044, Kalax.0094s0052, Kalax.0094s0064, Kalax.0094s0065, Kalax.0095s0017, Kalax.0095s0020, Kalax.0095s0049, Kalax.0095s0054, Kalax.0095s0061, Kalax.0095s0071, Kalax.0095s0076, Kalax.0095s0082, Kalax.0096s0006, Kalax.0096s0028, Kalax.0096s0029, Kalax.0096s0030, Kalax.0096s0032, Kalax.0096s0033,
Kalax.0096s0036, Kalax.0096s0044, Kalax.0096s0053, Kalax.0096s0062, Kalax.0096s0064, Kalax.0096s0066, Kalax.0096s0075, Kalax.0096s0076, Kalax.0096s0089, Kalax.0097s0001, Kalax.0097s0004, Kalax.0097s0013, Kalax.0097s0025, Kalax.0097s0033, Kalax.0097s0041, Kalax.0097s0047, Kalax.0097s0049, Kalax.0097s0066, Kalax.0097s0069, Kalax.0097s0071, Kalax.0097s0076, Kalax.0097s0079, Kalax.0097s0081, Kalax.0097s0082, Kalax.0097s0084,
Kalax.0097s0104, Kalax.0098s0004, Kalax.0098s0010, Kalax.0098s0011, Kalax.0098s0029, Kalax.0098s0039, Kalax.0098s0049, Kalax.0098s0053, Kalax.0098s0063, Kalax.0099s0004, Kalax.0099s0007, Kalax.0099s0010, Kalax.0099s0040, Kalax.0099s0043, Kalax.0099s0051, Kalax.0099s0053, Kalax.0099s0054, Kalax.0099s0065, Kalax.0099s0070, Kalax.0099s0071, Kalax.0099s0075, Kalax.0099s0080, Kalax.0099s0082, Kalax.0100s0010, Kalax.0100s0033,
Kalax.0100s0034, Kalax.0100s0036, Kalax.0100s0043, Kalax.0100s0053, Kalax.0100s0075, Kalax.0100s0080, Kalax.0100s0089, Kalax.0100s0091, Kalax.0101s0004, Kalax.0101s0016, Kalax.0101s0021, Kalax.0101s0027, Kalax.0101s0034, Kalax.0101s0044, Kalax.0101s0045, Kalax.0101s0046, Kalax.0102s0010, Kalax.0102s0015, Kalax.0102s0026, Kalax.0102s0040, Kalax.0102s0042, Kalax.0102s0055, Kalax.0102s0063, Kalax.0102s0073, Kalax.0102s0077,
Kalax.0102s0080, Kalax.0102s0085, Kalax.0102s0095, Kalax.0102s0096, Kalax.0103s0014, Kalax.0103s0042, Kalax.0103s0072, Kalax.0103s0085, Kalax.0103s0087, Kalax.0103s0092, Kalax.0103s0093, Kalax.0103s0100, Kalax.0104s0016, Kalax.0104s0042, Kalax.0104s0046, Kalax.0104s0049, Kalax.0104s0050, Kalax.0104s0052, Kalax.0104s0053, Kalax.0104s0058, Kalax.0104s0063, Kalax.0104s0065, Kalax.0104s0088, Kalax.0104s0089, Kalax.0104s0090,
Kalax.0104s0091, Kalax.0104s0106, Kalax.0105s0003, Kalax.0105s0011, Kalax.0105s0013, Kalax.0105s0022, Kalax.0105s0044, Kalax.0105s0045, Kalax.0105s0055, Kalax.0105s0079, Kalax.0106s0001, Kalax.0106s0026, Kalax.0106s0029, Kalax.0106s0030, Kalax.0106s0046, Kalax.0106s0047, Kalax.0106s0055, Kalax.0106s0067, Kalax.0107s0017, Kalax.0107s0020, Kalax.0107s0025, Kalax.0107s0026, Kalax.0107s0036, Kalax.0107s0046, Kalax.0107s0060,
Kalax.0107s0066, Kalax.0107s0090, Kalax.0108s0051, Kalax.0108s0067, Kalax.0108s0071, Kalax.0108s0078, Kalax.0108s0079, Kalax.0109s0004, Kalax.0109s0006, Kalax.0109s0009, Kalax.0109s0014, Kalax.0109s0019, Kalax.0109s0022, Kalax.0109s0023, Kalax.0109s0024, Kalax.0109s0025, Kalax.0109s0027, Kalax.0109s0028, Kalax.0109s0029, Kalax.0109s0030, Kalax.0109s0035, Kalax.0109s0042, Kalax.0109s0055, Kalax.0109s0058, Kalax.0109s0064,
Kalax.0109s0067, Kalax.0109s0072, Kalax.0109s0074, Kalax.0109s0081, Kalax.0109s0099, Kalax.0110s0004, Kalax.0110s0009, Kalax.0110s0017, Kalax.0110s0023, Kalax.0110s0024, Kalax.0110s0033, Kalax.0110s0057, Kalax.0110s0068, Kalax.0110s0073, Kalax.0110s0082, Kalax.0110s0085, Kalax.0110s0091, Kalax.0111s0021, Kalax.0111s0032, Kalax.0111s0040, Kalax.0111s0041, Kalax.0111s0044, Kalax.0111s0045, Kalax.0111s0058, Kalax.0111s0074,
Kalax.0111s0083, Kalax.0112s0013, Kalax.0112s0025, Kalax.0112s0027, Kalax.0112s0033, Kalax.0112s0035, Kalax.0112s0036, Kalax.0112s0037, Kalax.0112s0041, Kalax.0112s0056, Kalax.0112s0066, Kalax.0112s0067, Kalax.0112s0081, Kalax.0112s0082, Kalax.0112s0087, Kalax.0112s0093, Kalax.0112s0095, Kalax.0113s0002, Kalax.0113s0009, Kalax.0113s0011, Kalax.0113s0016, Kalax.0113s0017, Kalax.0113s0044, Kalax.0113s0053, Kalax.0114s0001,
Kalax.0114s0037, Kalax.0114s0042, Kalax.0114s0047, Kalax.0114s0055, Kalax.0114s0076, Kalax.0114s0081, Kalax.0114s0092, Kalax.0114s0097, Kalax.0114s0098, Kalax.0114s0101, Kalax.0114s0102, Kalax.0114s0105, Kalax.0114s0106, Kalax.0114s0110, Kalax.0114s0112, Kalax.0114s0113, Kalax.0114s0120, Kalax.0114s0121, Kalax.0115s0013, Kalax.0115s0034, Kalax.0115s0036, Kalax.0115s0054, Kalax.0115s0075, Kalax.0115s0087, Kalax.0115s0089,
Kalax.0115s0094, Kalax.0115s0107, Kalax.0116s0009, Kalax.0116s0034, Kalax.0116s0048, Kalax.0116s0053, Kalax.0116s0066, Kalax.0116s0067, Kalax.0116s0068, Kalax.0117s0004, Kalax.0117s0008, Kalax.0117s0014, Kalax.0117s0024, Kalax.0117s0035, Kalax.0117s0036, Kalax.0117s0038, Kalax.0117s0060, Kalax.0117s0071, Kalax.0117s0072, Kalax.0117s0073, Kalax.0117s0091, Kalax.0117s0092, Kalax.0117s0106, Kalax.0118s0001, Kalax.0118s0016,
Kalax.0118s0034, Kalax.0118s0046, Kalax.0118s0051, Kalax.0118s0053, Kalax.0118s0057, Kalax.0118s0063, Kalax.0118s0064, Kalax.0118s0073, Kalax.0118s0078, Kalax.0118s0079, Kalax.0118s0086, Kalax.0119s0010, Kalax.0119s0011, Kalax.0119s0013, Kalax.0119s0014, Kalax.0119s0023, Kalax.0119s0025, Kalax.0119s0032, Kalax.0119s0040, Kalax.0119s0056, Kalax.0119s0062, Kalax.0120s0007, Kalax.0120s0020, Kalax.0120s0024, Kalax.0120s0034,
Kalax.0120s0041, Kalax.0120s0058, Kalax.0120s0067, Kalax.0121s0007, Kalax.0121s0015, Kalax.0121s0035, Kalax.0121s0042, Kalax.0121s0043, Kalax.0121s0044, Kalax.0122s0001, Kalax.0122s0004, Kalax.0122s0007, Kalax.0122s0016, Kalax.0122s0018, Kalax.0122s0019, Kalax.0122s0021, Kalax.0122s0035, Kalax.0122s0058, Kalax.0122s0062, Kalax.0122s0063, Kalax.0123s0021, Kalax.0123s0022, Kalax.0123s0035, Kalax.0123s0036, Kalax.0123s0044,
Kalax.0123s0049, Kalax.0124s0003, Kalax.0124s0009, Kalax.0124s0030, Kalax.0124s0041, Kalax.0124s0042, Kalax.0124s0063, Kalax.0124s0069, Kalax.0125s0012, Kalax.0125s0020, Kalax.0125s0026, Kalax.0125s0030, Kalax.0125s0043, Kalax.0125s0060, Kalax.0125s0061, Kalax.0126s0001, Kalax.0126s0026, Kalax.0126s0032, Kalax.0126s0033, Kalax.0126s0034, Kalax.0126s0044, Kalax.0126s0054, Kalax.0126s0055, Kalax.0126s0071, Kalax.0126s0072,
Kalax.0127s0001, Kalax.0127s0013, Kalax.0127s0017, Kalax.0127s0040, Kalax.0127s0053, Kalax.0127s0058, Kalax.0127s0072, Kalax.0128s0002, Kalax.0128s0011, Kalax.0128s0019, Kalax.0128s0023, Kalax.0128s0025, Kalax.0128s0028, Kalax.0128s0033, Kalax.0128s0048, Kalax.0128s0065, Kalax.0128s0068, Kalax.0128s0074, Kalax.0128s0075, Kalax.0129s0005, Kalax.0129s0029, Kalax.0129s0036, Kalax.0130s0002, Kalax.0130s0006, Kalax.0130s0007,
Kalax.0130s0020, Kalax.0130s0025, Kalax.0130s0028, Kalax.0130s0030, Kalax.0130s0039, Kalax.0130s0040, Kalax.0130s0042, Kalax.0130s0043, Kalax.0130s0057, Kalax.0130s0062, Kalax.0130s0069, Kalax.0130s0070, Kalax.0130s0075, Kalax.0130s0088, Kalax.0130s0095, Kalax.0130s0096, Kalax.0130s0100, Kalax.0131s0005, Kalax.0131s0008, Kalax.0131s0014, Kalax.0131s0018, Kalax.0131s0019, Kalax.0131s0023, Kalax.0131s0025, Kalax.0131s0033,
Kalax.0131s0035, Kalax.0131s0052, Kalax.0131s0072, Kalax.0131s0075, Kalax.0131s0076, Kalax.0131s0081, Kalax.0132s0001, Kalax.0132s0015, Kalax.0132s0020, Kalax.0132s0025, Kalax.0132s0029, Kalax.0132s0031, Kalax.0132s0035, Kalax.0132s0037, Kalax.0132s0039, Kalax.0132s0040, Kalax.0132s0044, Kalax.0132s0053, Kalax.0132s0074, Kalax.0132s0075, Kalax.0132s0090, Kalax.0132s0091, Kalax.0133s0017, Kalax.0133s0024, Kalax.0133s0025,
Kalax.0133s0033, Kalax.0133s0034, Kalax.0133s0044, Kalax.0133s0045, Kalax.0133s0056, Kalax.0133s0063, Kalax.0134s0013, Kalax.0134s0019, Kalax.0134s0029, Kalax.0134s0043, Kalax.0134s0055, Kalax.0134s0059, Kalax.0134s0061, Kalax.0135s0002, Kalax.0135s0004, Kalax.0135s0010, Kalax.0135s0015, Kalax.0135s0016, Kalax.0135s0018, Kalax.0135s0033, Kalax.0135s0036, Kalax.0135s0039, Kalax.0135s0041, Kalax.0135s0051, Kalax.0135s0054,
Kalax.0135s0069, Kalax.0135s0083, Kalax.0135s0090, Kalax.0136s0003, Kalax.0136s0007, Kalax.0136s0010, Kalax.0136s0015, Kalax.0136s0025, Kalax.0136s0045, Kalax.0136s0053, Kalax.0136s0057, Kalax.0136s0069, Kalax.0136s0070, Kalax.0136s0071, Kalax.0136s0076, Kalax.0136s0081, Kalax.0136s0084, Kalax.0136s0085, Kalax.0136s0086, Kalax.0136s0096, Kalax.0136s0097, Kalax.0136s0104, Kalax.0136s0111, Kalax.0136s0112, Kalax.0136s0113,
Kalax.0136s0114, Kalax.0136s0123, Kalax.0136s0125, Kalax.0137s0001, Kalax.0137s0004, Kalax.0137s0007, Kalax.0137s0018, Kalax.0137s0019, Kalax.0137s0020, Kalax.0137s0043, Kalax.0137s0050, Kalax.0137s0052, Kalax.0137s0053, Kalax.0137s0069, Kalax.0137s0072, Kalax.0137s0075, Kalax.0137s0076, Kalax.0137s0078, Kalax.0137s0082, Kalax.0137s0083, Kalax.0137s0084, Kalax.0137s0086, Kalax.0138s0019, Kalax.0138s0023, Kalax.0138s0030,
Kalax.0138s0037, Kalax.0138s0042, Kalax.0138s0050, Kalax.0138s0069, Kalax.0139s0001, Kalax.0139s0018, Kalax.0139s0031, Kalax.0139s0053, Kalax.0139s0058, Kalax.0139s0068, Kalax.0139s0071, Kalax.0139s0075, Kalax.0139s0080, Kalax.0139s0082, Kalax.0139s0083, Kalax.0140s0001, Kalax.0140s0009, Kalax.0140s0014, Kalax.0140s0016, Kalax.0140s0020, Kalax.0140s0023, Kalax.0140s0025, Kalax.0140s0026, Kalax.0140s0027, Kalax.0140s0038,
Kalax.0140s0046, Kalax.0140s0048, Kalax.0140s0049, Kalax.0140s0055, Kalax.0140s0060, Kalax.0140s0061, Kalax.0140s0063, Kalax.0140s0069, Kalax.0140s0092, Kalax.0141s0006, Kalax.0141s0007, Kalax.0141s0008, Kalax.0141s0030, Kalax.0141s0045, Kalax.0141s0051, Kalax.0141s0065, Kalax.0141s0071, Kalax.0141s0073, Kalax.0142s0003, Kalax.0142s0018, Kalax.0142s0019, Kalax.0142s0025, Kalax.0142s0033, Kalax.0142s0037, Kalax.0142s0048,
Kalax.0142s0050, Kalax.0142s0060, Kalax.0142s0063, Kalax.0142s0073, Kalax.0143s0015, Kalax.0143s0021, Kalax.0143s0051, Kalax.0143s0053, Kalax.0143s0061, Kalax.0144s0018, Kalax.0144s0025, Kalax.0144s0038, Kalax.0144s0051, Kalax.0144s0054, Kalax.0144s0066, Kalax.0144s0067, Kalax.0145s0003, Kalax.0145s0016, Kalax.0145s0024, Kalax.0145s0026, Kalax.0145s0041, Kalax.0145s0056, Kalax.0146s0001, Kalax.0146s0003, Kalax.0146s0005,
Kalax.0146s0015, Kalax.0146s0017, Kalax.0146s0030, Kalax.0146s0033, Kalax.0146s0038, Kalax.0146s0052, Kalax.0146s0054, Kalax.0146s0055, Kalax.0146s0058, Kalax.0146s0059, Kalax.0146s0068, Kalax.0146s0069, Kalax.0146s0083, Kalax.0146s0085, Kalax.0146s0088, Kalax.0147s0006, Kalax.0147s0008, Kalax.0147s0009, Kalax.0147s0035, Kalax.0147s0039, Kalax.0147s0042, Kalax.0147s0052, Kalax.0147s0053, Kalax.0147s0057, Kalax.0147s0059,
Kalax.0147s0060, Kalax.0147s0072, Kalax.0148s0003, Kalax.0148s0010, Kalax.0148s0013, Kalax.0148s0036, Kalax.0148s0049, Kalax.0149s0007, Kalax.0149s0008, Kalax.0149s0012, Kalax.0149s0028, Kalax.0149s0030, Kalax.0149s0057, Kalax.0149s0060, Kalax.0149s0061, Kalax.0149s0066, Kalax.0150s0014, Kalax.0150s0036, Kalax.0150s0043, Kalax.0150s0052, Kalax.0150s0053, Kalax.0150s0063, Kalax.0150s0064, Kalax.0150s0068, Kalax.0150s0074,
Kalax.0151s0012, Kalax.0151s0048, Kalax.0151s0052, Kalax.0151s0055, Kalax.0151s0057, Kalax.0152s0006, Kalax.0152s0011, Kalax.0152s0012, Kalax.0152s0015, Kalax.0152s0019, Kalax.0152s0027, Kalax.0152s0036, Kalax.0152s0041, Kalax.0152s0046, Kalax.0152s0055, Kalax.0152s0056, Kalax.0152s0063, Kalax.0152s0070, Kalax.0152s0076, Kalax.0152s0082, Kalax.0152s0088, Kalax.0152s0090, Kalax.0152s0091, Kalax.0152s0093, Kalax.0152s0094,
Kalax.0153s0003, Kalax.0153s0011, Kalax.0153s0013, Kalax.0153s0014, Kalax.0153s0036, Kalax.0153s0056, Kalax.0154s0008, Kalax.0154s0015, Kalax.0154s0018, Kalax.0154s0038, Kalax.0154s0042, Kalax.0154s0058, Kalax.0155s0009, Kalax.0155s0023, Kalax.0155s0039, Kalax.0155s0045, Kalax.0155s0050, Kalax.0155s0054, Kalax.0155s0057, Kalax.0155s0058, Kalax.0156s0013, Kalax.0156s0023, Kalax.0156s0037, Kalax.0156s0038, Kalax.0156s0044,
Kalax.0156s0049, Kalax.0156s0055, Kalax.0156s0061, Kalax.0156s0076, Kalax.0156s0078, Kalax.0157s0007, Kalax.0157s0017, Kalax.0157s0038, Kalax.0157s0043, Kalax.0157s0044, Kalax.0157s0046, Kalax.0157s0049, Kalax.0157s0056, Kalax.0157s0057, Kalax.0157s0058, Kalax.0157s0063, Kalax.0157s0066, Kalax.0158s0004, Kalax.0158s0009, Kalax.0158s0011, Kalax.0158s0022, Kalax.0158s0026, Kalax.0158s0034, Kalax.0158s0037, Kalax.0158s0038,
Kalax.0158s0042, Kalax.0158s0050, Kalax.0158s0054, Kalax.0158s0056, Kalax.0158s0070, Kalax.0158s0075, Kalax.0159s0015, Kalax.0159s0018, Kalax.0159s0021, Kalax.0159s0024, Kalax.0159s0026, Kalax.0159s0034, Kalax.0159s0037, Kalax.0159s0041, Kalax.0159s0042, Kalax.0159s0055, Kalax.0159s0062, Kalax.0160s0003, Kalax.0160s0004, Kalax.0160s0015, Kalax.0160s0018, Kalax.0160s0019, Kalax.0160s0025, Kalax.0160s0026, Kalax.0160s0029,
Kalax.0160s0031, Kalax.0160s0033, Kalax.0160s0044, Kalax.0160s0053, Kalax.0161s0007, Kalax.0161s0008, Kalax.0161s0014, Kalax.0161s0024, Kalax.0161s0026, Kalax.0161s0035, Kalax.0161s0036, Kalax.0161s0041, Kalax.0161s0044, Kalax.0161s0046, Kalax.0162s0005, Kalax.0162s0009, Kalax.0162s0011, Kalax.0162s0021, Kalax.0162s0022, Kalax.0162s0025, Kalax.0162s0028, Kalax.0162s0029, Kalax.0162s0038, Kalax.0162s0039, Kalax.0162s0042,
Kalax.0162s0052, Kalax.0162s0060, Kalax.0162s0068, Kalax.0162s0081, Kalax.0162s0084, Kalax.0162s0095, Kalax.0162s0103, Kalax.0162s0104, Kalax.0162s0105, Kalax.0162s0106, Kalax.0163s0005, Kalax.0163s0006, Kalax.0163s0010, Kalax.0163s0012, Kalax.0163s0027, Kalax.0163s0028, Kalax.0163s0029, Kalax.0163s0030, Kalax.0163s0031, Kalax.0163s0032, Kalax.0163s0033, Kalax.0164s0010, Kalax.0164s0024, Kalax.0164s0027, Kalax.0164s0029,
Kalax.0164s0031, Kalax.0164s0032, Kalax.0164s0035, Kalax.0164s0049, Kalax.0164s0052, Kalax.0164s0054, Kalax.0164s0057, Kalax.0164s0062, Kalax.0164s0064, Kalax.0164s0065, Kalax.0164s0068, Kalax.0164s0069, Kalax.0164s0071, Kalax.0164s0085, Kalax.0164s0087, Kalax.0164s0092, Kalax.0164s0098, Kalax.0165s0009, Kalax.0165s0010, Kalax.0165s0029, Kalax.0165s0049, Kalax.0165s0050, Kalax.0165s0057, Kalax.0166s0013, Kalax.0166s0030,
Kalax.0166s0045, Kalax.0166s0046, Kalax.0166s0052, Kalax.0166s0054, Kalax.0166s0058, Kalax.0167s0006, Kalax.0167s0011, Kalax.0167s0012, Kalax.0167s0017, Kalax.0168s0003, Kalax.0168s0029, Kalax.0168s0030, Kalax.0168s0038, Kalax.0168s0059, Kalax.0168s0061, Kalax.0168s0075, Kalax.0168s0076, Kalax.0168s0078, Kalax.0169s0009, Kalax.0169s0017, Kalax.0169s0018, Kalax.0169s0021, Kalax.0169s0026, Kalax.0169s0032, Kalax.0169s0041,
Kalax.0169s0052, Kalax.0169s0057, Kalax.0170s0002, Kalax.0170s0009, Kalax.0170s0029, Kalax.0170s0035, Kalax.0170s0039, Kalax.0170s0048, Kalax.0170s0057, Kalax.0170s0060, Kalax.0170s0069, Kalax.0171s0003, Kalax.0171s0035, Kalax.0171s0039, Kalax.0171s0041, Kalax.0172s0003, Kalax.0172s0009, Kalax.0172s0025, Kalax.0172s0032, Kalax.0172s0053, Kalax.0172s0060, Kalax.0172s0062, Kalax.0172s0067, Kalax.0173s0011, Kalax.0173s0039,
Kalax.0173s0042, Kalax.0173s0057, Kalax.0174s0008, Kalax.0174s0012, Kalax.0174s0017, Kalax.0174s0030, Kalax.0174s0035, Kalax.0174s0041, Kalax.0174s0045, Kalax.0174s0051, Kalax.0174s0057, Kalax.0175s0012, Kalax.0175s0027, Kalax.0175s0038, Kalax.0175s0041, Kalax.0175s0042, Kalax.0176s0006, Kalax.0176s0022, Kalax.0176s0027, Kalax.0176s0032, Kalax.0176s0034, Kalax.0176s0053, Kalax.0177s0009, Kalax.0177s0019, Kalax.0177s0023,
Kalax.0177s0030, Kalax.0177s0033, Kalax.0177s0039, Kalax.0177s0041, Kalax.0177s0047, Kalax.0177s0067, Kalax.0177s0069, Kalax.0177s0070, Kalax.0177s0085, Kalax.0178s0014, Kalax.0178s0017, Kalax.0178s0043, Kalax.0178s0044, Kalax.0178s0046, Kalax.0178s0075, Kalax.0178s0091, Kalax.0178s0092, Kalax.0179s0001, Kalax.0179s0009, Kalax.0179s0012, Kalax.0179s0035, Kalax.0179s0040, Kalax.0179s0041, Kalax.0179s0046, Kalax.0179s0052,
Kalax.0179s0063, Kalax.0179s0070, Kalax.0179s0082, Kalax.0180s0004, Kalax.0180s0012, Kalax.0180s0024, Kalax.0180s0045, Kalax.0180s0046, Kalax.0180s0052, Kalax.0180s0055, Kalax.0180s0058, Kalax.0180s0063, Kalax.0181s0004, Kalax.0181s0010, Kalax.0181s0018, Kalax.0181s0028, Kalax.0181s0047, Kalax.0181s0049, Kalax.0181s0052, Kalax.0181s0063, Kalax.0181s0065, Kalax.0181s0066, Kalax.0181s0067, Kalax.0181s0068, Kalax.0181s0070,
Kalax.0181s0071, Kalax.0181s0077, Kalax.0182s0006, Kalax.0182s0008, Kalax.0182s0010, Kalax.0182s0012, Kalax.0182s0021, Kalax.0182s0026, Kalax.0182s0030, Kalax.0182s0034, Kalax.0182s0068, Kalax.0182s0074, Kalax.0183s0005, Kalax.0183s0012, Kalax.0183s0022, Kalax.0183s0028, Kalax.0183s0029, Kalax.0183s0030, Kalax.0183s0032, Kalax.0183s0045, Kalax.0183s0049, Kalax.0183s0063, Kalax.0184s0014, Kalax.0184s0016, Kalax.0184s0024,
Kalax.0184s0028, Kalax.0185s0002, Kalax.0185s0007, Kalax.0185s0024, Kalax.0185s0026, Kalax.0185s0029, Kalax.0185s0030, Kalax.0185s0031, Kalax.0185s0037, Kalax.0185s0044, Kalax.0185s0050, Kalax.0185s0056, Kalax.0186s0001, Kalax.0186s0002, Kalax.0186s0004, Kalax.0186s0012, Kalax.0186s0015, Kalax.0186s0020, Kalax.0186s0022, Kalax.0186s0024, Kalax.0186s0025, Kalax.0186s0026, Kalax.0186s0027, Kalax.0186s0028, Kalax.0186s0038,
Kalax.0186s0045, Kalax.0186s0057, Kalax.0186s0060, Kalax.0186s0061, Kalax.0187s0001, Kalax.0187s0013, Kalax.0187s0015, Kalax.0187s0032, Kalax.0189s0008, Kalax.0189s0017, Kalax.0189s0021, Kalax.0189s0022, Kalax.0189s0030, Kalax.0189s0035, Kalax.0189s0037, Kalax.0189s0045, Kalax.0189s0047, Kalax.0189s0050, Kalax.0189s0058, Kalax.0189s0062, Kalax.0189s0063, Kalax.0189s0064, Kalax.0189s0068, Kalax.0189s0074, Kalax.0189s0076,
Kalax.0190s0009, Kalax.0190s0026, Kalax.0190s0031, Kalax.0190s0044, Kalax.0190s0052, Kalax.0190s0054, Kalax.0190s0059, Kalax.0190s0061, Kalax.0191s0004, Kalax.0191s0006, Kalax.0191s0035, Kalax.0191s0036, Kalax.0191s0037, Kalax.0191s0039, Kalax.0191s0053, Kalax.0192s0003, Kalax.0192s0006, Kalax.0192s0021, Kalax.0192s0023, Kalax.0192s0027, Kalax.0192s0043, Kalax.0192s0045, Kalax.0192s0050, Kalax.0192s0054, Kalax.0193s0016,
Kalax.0193s0036, Kalax.0193s0050, Kalax.0193s0056, Kalax.0193s0063, Kalax.0194s0010, Kalax.0194s0016, Kalax.0194s0021, Kalax.0194s0025, Kalax.0194s0031, Kalax.0194s0043, Kalax.0195s0001, Kalax.0195s0002, Kalax.0195s0010, Kalax.0195s0014, Kalax.0195s0016, Kalax.0195s0021, Kalax.0195s0023, Kalax.0195s0024, Kalax.0195s0025, Kalax.0195s0028, Kalax.0195s0030, Kalax.0195s0032, Kalax.0195s0045, Kalax.0195s0054, Kalax.0195s0060,
Kalax.0195s0071, Kalax.0195s0076, Kalax.0196s0004, Kalax.0196s0012, Kalax.0196s0016, Kalax.0196s0024, Kalax.0196s0026, Kalax.0196s0031, Kalax.0196s0039, Kalax.0196s0040, Kalax.0196s0044, Kalax.0196s0046, Kalax.0196s0055, Kalax.0196s0060, Kalax.0196s0064, Kalax.0196s0072, Kalax.0196s0075, Kalax.0196s0084, Kalax.0196s0087, Kalax.0196s0095, Kalax.0196s0100, Kalax.0196s0102, Kalax.0197s0003, Kalax.0197s0008, Kalax.0197s0009,
Kalax.0197s0014, Kalax.0197s0025, Kalax.0197s0026, Kalax.0197s0030, Kalax.0197s0052, Kalax.0198s0006, Kalax.0198s0010, Kalax.0198s0032, Kalax.0198s0039, Kalax.0198s0049, Kalax.0199s0001, Kalax.0199s0003, Kalax.0199s0015, Kalax.0199s0025, Kalax.0199s0045, Kalax.0199s0053, Kalax.0199s0058, Kalax.0199s0065, Kalax.0199s0066, Kalax.0200s0006, Kalax.0200s0023, Kalax.0200s0036, Kalax.0201s0004, Kalax.0201s0006, Kalax.0201s0016,
Kalax.0201s0024, Kalax.0201s0037, Kalax.0201s0043, Kalax.0201s0046, Kalax.0201s0058, Kalax.0202s0019, Kalax.0202s0030, Kalax.0202s0031, Kalax.0202s0032, Kalax.0202s0034, Kalax.0202s0050, Kalax.0202s0051, Kalax.0203s0005, Kalax.0203s0008, Kalax.0203s0015, Kalax.0203s0018, Kalax.0203s0021, Kalax.0203s0028, Kalax.0203s0029, Kalax.0203s0031, Kalax.0203s0036, Kalax.0203s0048, Kalax.0203s0053, Kalax.0204s0006, Kalax.0204s0007,
Kalax.0204s0008, Kalax.0204s0032, Kalax.0204s0039, Kalax.0204s0043, Kalax.0204s0048, Kalax.0204s0052, Kalax.0204s0056, Kalax.0204s0062, Kalax.0204s0069, Kalax.0204s0082, Kalax.0204s0083, Kalax.0204s0086, Kalax.0205s0007, Kalax.0205s0008, Kalax.0205s0010, Kalax.0205s0018, Kalax.0205s0022, Kalax.0205s0024, Kalax.0205s0029, Kalax.0205s0035, Kalax.0205s0044, Kalax.0205s0046, Kalax.0205s0048, Kalax.0205s0050, Kalax.0205s0053,
Kalax.0205s0066, Kalax.0205s0078, Kalax.0205s0083, Kalax.0205s0086, Kalax.0206s0006, Kalax.0206s0015, Kalax.0206s0026, Kalax.0206s0027, Kalax.0206s0028, Kalax.0206s0041, Kalax.0206s0044, Kalax.0206s0047, Kalax.0206s0057, Kalax.0206s0060, Kalax.0206s0064, Kalax.0206s0068, Kalax.0206s0072, Kalax.0207s0003, Kalax.0207s0027, Kalax.0208s0018, Kalax.0208s0023, Kalax.0209s0032, Kalax.0209s0036, Kalax.0209s0047, Kalax.0209s0055,
Kalax.0210s0005, Kalax.0210s0010, Kalax.0210s0013, Kalax.0210s0025, Kalax.0210s0036, Kalax.0210s0039, Kalax.0210s0058, Kalax.0210s0059, Kalax.0210s0069, Kalax.0211s0004, Kalax.0211s0012, Kalax.0211s0017, Kalax.0211s0035, Kalax.0211s0037, Kalax.0211s0042, Kalax.0211s0044, Kalax.0211s0051, Kalax.0212s0010, Kalax.0212s0012, Kalax.0212s0021, Kalax.0213s0001, Kalax.0213s0009, Kalax.0213s0012, Kalax.0213s0019, Kalax.0213s0027,
Kalax.0213s0039, Kalax.0213s0044, Kalax.0213s0049, Kalax.0213s0053, Kalax.0214s0008, Kalax.0214s0009, Kalax.0214s0014, Kalax.0214s0032, Kalax.0215s0007, Kalax.0215s0008, Kalax.0215s0012, Kalax.0215s0056, Kalax.0215s0057, Kalax.0215s0061, Kalax.0216s0002, Kalax.0216s0007, Kalax.0216s0008, Kalax.0216s0010, Kalax.0216s0017, Kalax.0216s0020, Kalax.0216s0023, Kalax.0216s0034, Kalax.0216s0035, Kalax.0216s0041, Kalax.0216s0050,
Kalax.0216s0051, Kalax.0216s0053, Kalax.0216s0057, Kalax.0216s0061, Kalax.0216s0065, Kalax.0217s0002, Kalax.0217s0013, Kalax.0217s0025, Kalax.0217s0029, Kalax.0217s0041, Kalax.0217s0068, Kalax.0217s0069, Kalax.0217s0079, Kalax.0218s0006, Kalax.0218s0008, Kalax.0218s0011, Kalax.0218s0017, Kalax.0218s0018, Kalax.0218s0019, Kalax.0218s0022, Kalax.0218s0023, Kalax.0218s0028, Kalax.0218s0033, Kalax.0218s0035, Kalax.0218s0054,
Kalax.0218s0060, Kalax.0218s0062, Kalax.0218s0063, Kalax.0218s0064, Kalax.0218s0077, Kalax.0219s0009, Kalax.0219s0040, Kalax.0219s0042, Kalax.0220s0011, Kalax.0220s0030, Kalax.0220s0036, Kalax.0220s0037, Kalax.0220s0047, Kalax.0220s0049, Kalax.0221s0002, Kalax.0221s0004, Kalax.0221s0021, Kalax.0221s0022, Kalax.0221s0024, Kalax.0221s0036, Kalax.0222s0002, Kalax.0222s0017, Kalax.0222s0019, Kalax.0222s0024, Kalax.0222s0025,
Kalax.0222s0032, Kalax.0222s0037, Kalax.0222s0049, Kalax.0222s0051, Kalax.0223s0005, Kalax.0223s0009, Kalax.0223s0014, Kalax.0223s0017, Kalax.0223s0018, Kalax.0223s0020, Kalax.0223s0022, Kalax.0224s0004, Kalax.0224s0008, Kalax.0224s0033, Kalax.0224s0042, Kalax.0224s0043, Kalax.0225s0006, Kalax.0225s0007, Kalax.0225s0014, Kalax.0225s0018, Kalax.0225s0021, Kalax.0225s0033, Kalax.0225s0035, Kalax.0225s0040, Kalax.0225s0045,
Kalax.0225s0046, Kalax.0225s0058, Kalax.0226s0006, Kalax.0226s0040, Kalax.0226s0047, Kalax.0226s0051, Kalax.0227s0007, Kalax.0227s0021, Kalax.0227s0024, Kalax.0227s0027, Kalax.0227s0028, Kalax.0227s0042, Kalax.0228s0006, Kalax.0228s0011, Kalax.0228s0014, Kalax.0228s0037, Kalax.0229s0009, Kalax.0229s0011, Kalax.0229s0012, Kalax.0229s0037, Kalax.0229s0041, Kalax.0229s0042, Kalax.0229s0052, Kalax.0229s0066, Kalax.0229s0073,
Kalax.0230s0001, Kalax.0230s0005, Kalax.0230s0007, Kalax.0230s0017, Kalax.0230s0029, Kalax.0230s0036, Kalax.0230s0040, Kalax.0230s0055, Kalax.0230s0057, Kalax.0231s0001, Kalax.0231s0002, Kalax.0231s0022, Kalax.0231s0029, Kalax.0231s0050, Kalax.0231s0051, Kalax.0231s0054, Kalax.0232s0010, Kalax.0232s0013, Kalax.0232s0020, Kalax.0232s0021, Kalax.0232s0023, Kalax.0232s0026, Kalax.0232s0036, Kalax.0232s0037, Kalax.0232s0052,
Kalax.0232s0057, Kalax.0232s0058, Kalax.0233s0008, Kalax.0233s0033, Kalax.0233s0034, Kalax.0233s0035, Kalax.0233s0040, Kalax.0233s0041, Kalax.0233s0043, Kalax.0233s0053, Kalax.0233s0056, Kalax.0234s0009, Kalax.0234s0015, Kalax.0234s0025, Kalax.0234s0027, Kalax.0234s0052, Kalax.0234s0058, Kalax.0234s0059, Kalax.0234s0070, Kalax.0235s0010, Kalax.0235s0025, Kalax.0236s0022, Kalax.0236s0024, Kalax.0236s0029, Kalax.0236s0041,
Kalax.0236s0055, Kalax.0236s0059, Kalax.0237s0002, Kalax.0237s0012, Kalax.0237s0015, Kalax.0237s0016, Kalax.0237s0021, Kalax.0237s0027, Kalax.0237s0029, Kalax.0237s0030, Kalax.0237s0046, Kalax.0237s0047, Kalax.0238s0004, Kalax.0238s0009, Kalax.0238s0013, Kalax.0238s0016, Kalax.0238s0033, Kalax.0238s0034, Kalax.0238s0043, Kalax.0238s0053, Kalax.0238s0058, Kalax.0238s0064, Kalax.0238s0068, Kalax.0238s0071, Kalax.0238s0074,
Kalax.0238s0076, Kalax.0239s0004, Kalax.0239s0005, Kalax.0239s0011, Kalax.0239s0012, Kalax.0239s0017, Kalax.0239s0032, Kalax.0239s0038, Kalax.0239s0039, Kalax.0239s0044, Kalax.0239s0047, Kalax.0239s0048, Kalax.0239s0051, Kalax.0239s0066, Kalax.0239s0068, Kalax.0240s0017, Kalax.0240s0036, Kalax.0241s0003, Kalax.0241s0030, Kalax.0241s0035, Kalax.0241s0040, Kalax.0241s0045, Kalax.0241s0046, Kalax.0241s0050, Kalax.0241s0053

Regulon: Kalax.0027s0136 targets
